A KEGG organism pathway
Organism: Pieris brassicae (large cabbage white) (Eukaryotes > Animals > Insects > Lepidoptera)
The steps and any description are KEGG's general ones. This genome's genes are matched to them by orthology.

[Reaction sequence 1]
Step 1: (6Z,9Z,12Z,15Z,18Z,21Z)-Tetracosahexaenoyl-CoA => (2E,6Z,9Z,12Z,15Z,18Z,21Z)-Tetracosaheptaenoyl-CoA. (6Z,9Z,12Z,15Z,18Z,21Z)-Tetracosahexaenoyl-CoA + Oxygen <=> (2E,6Z,9Z,12Z,15Z,18Z,21Z)-Tetracosaheptaenoyl-CoA + Hydrogen peroxide (R07934, EC 1.3.3.6). Catalysed by acyl-CoA oxidase: ACOX1 (123714067), 123714331, 123714374, 123714602, 123720434, Acox3 (123720544).
Step 2: (2E,6Z,9Z,12Z,15Z,18Z,21Z)-Tetracosaheptaenoyl-CoA => (3R,6Z,9Z,12Z,15Z,18Z,21Z)-3-Hydroxytetracosahexaenoyl-CoA. (3R,6Z,9Z,12Z,15Z,18Z,21Z)-3-Hydroxytetracosahexaenoyl-CoA <=> (2E,6Z,9Z,12Z,15Z,18Z,21Z)-Tetracosaheptaenoyl-CoA + H2O (R07935, EC 4.2.1.119). Catalysed by (3R)-3-hydroxyacyl-CoA dehydrogenase / 3a,7a,12a-trihydroxy-5b-cholest-24-enoyl-CoA hydratase / enoyl-CoA hydratase 2: 123713006.
Step 3: (3R,6Z,9Z,12Z,15Z,18Z,21Z)-3-Hydroxytetracosahexaenoyl-CoA => (6Z,9Z,12Z,15Z,18Z,21Z)-3-Oxotetracosahexaenoyl-CoA. (3R,6Z,9Z,12Z,15Z,18Z,21Z)-3-Hydroxytetracosahexaenoyl-CoA + NAD+ <=> (6Z,9Z,12Z,15Z,18Z,21Z)-3-Oxotetracosahexaenoyl-CoA + NADH + H+ (R07936, EC 1.1.1.-). Catalysed by (3R)-3-hydroxyacyl-CoA dehydrogenase / 3a,7a,12a-trihydroxy-5b-cholest-24-enoyl-CoA hydratase / enoyl-CoA hydratase 2: 123713006.
Step 4: (6Z,9Z,12Z,15Z,18Z,21Z)-3-Oxotetracosahexaenoyl-CoA => (4Z,7Z,10Z,13Z,16Z,19Z)-Docosahexaenoyl-CoA. (4Z,7Z,10Z,13Z,16Z,19Z)-Docosahexaenoyl-CoA + Acetyl-CoA <=> CoA + (6Z,9Z,12Z,15Z,18Z,21Z)-3-Oxotetracosahexaenoyl-CoA (R07937, EC 2.3.1.176). Catalysed by sterol carrier protein 2: ScpX (123713474).
Step 5: New starting compound: (6Z,9Z,12Z,15Z,18Z)-Tetracosapentaenoyl-CoA => (2E,6Z,9Z,12Z,15Z,18Z)-Tetracosahexaenoyl-CoA. (6Z,9Z,12Z,15Z,18Z)-Tetracosapentaenoyl-CoA + Oxygen <=> (2E,6Z,9Z,12Z,15Z,18Z)-Tetracosahexaenoyl-CoA + Hydrogen peroxide (R07950, EC 1.3.3.6). Catalysed by acyl-CoA oxidase: ACOX1, 123714331, 123714374, 123714602, 123720434, Acox3.
Step 6: (2E,6Z,9Z,12Z,15Z,18Z)-Tetracosahexaenoyl-CoA => (3R,6Z,9Z,12Z,15Z,18Z)-3-Hydroxytetracosapentaenoyl-CoA. (3R,6Z,9Z,12Z,15Z,18Z)-3-Hydroxytetracosapentaenoyl-CoA <=> (2E,6Z,9Z,12Z,15Z,18Z)-Tetracosahexaenoyl-CoA + H2O (R07951, EC 4.2.1.119). Catalysed by (3R)-3-hydroxyacyl-CoA dehydrogenase / 3a,7a,12a-trihydroxy-5b-cholest-24-enoyl-CoA hydratase / enoyl-CoA hydratase 2: 123713006.
Step 7: (3R,6Z,9Z,12Z,15Z,18Z)-3-Hydroxytetracosapentaenoyl-CoA => (6Z,9Z,12Z,15Z,18Z)-3-Oxotetracosapentaenoyl-CoA. (3R,6Z,9Z,12Z,15Z,18Z)-3-Hydroxytetracosapentaenoyl-CoA + NAD+ <=> (6Z,9Z,12Z,15Z,18Z)-3-Oxotetracosapentaenoyl-CoA + NADH + H+ (R07952, EC 1.1.1.-). Catalysed by (3R)-3-hydroxyacyl-CoA dehydrogenase / 3a,7a,12a-trihydroxy-5b-cholest-24-enoyl-CoA hydratase / enoyl-CoA hydratase 2: 123713006.
Step 8: (6Z,9Z,12Z,15Z,18Z)-3-Oxotetracosapentaenoyl-CoA => (4Z,7Z,10Z,13Z,16Z)-Docosapentaenoyl-CoA. (4Z,7Z,10Z,13Z,16Z)-Docosapentaenoyl-CoA + Acetyl-CoA <=> CoA + (6Z,9Z,12Z,15Z,18Z)-3-Oxotetracosapentaenoyl-CoA (R07953, EC 2.3.1.176). Catalysed by sterol carrier protein 2: ScpX.

[Further reactions]
* Palmitoyl-CoA => 3-Oxostearoyl-CoA + CO2 + CoA. Malonyl-CoA + Palmitoyl-CoA <=> 3-Oxostearoyl-CoA + CoA + CO2 (R07758, EC 2.3.1.199). Catalysed by elongation of very long chain fatty acids protein 6: Baldspot (123713975).
* 3-Oxostearoyl-CoA + NADPH + H+ => NADP+ + 3-Hydroxyoctadecanoyl-CoA. 3-Oxostearoyl-CoA + NADPH + H+ <=> 3-Hydroxyoctadecanoyl-CoA + NADP+ (R07759, EC 1.1.1.330). Catalysed by 17beta-estradiol 17-dehydrogenase / very-long-chain 3-oxoacyl-CoA reductase: spidey (123713079).
* 3-Hydroxyoctadecanoyl-CoA => (2E)-Octadecenoyl-CoA. 3-Hydroxyoctadecanoyl-CoA <=> (2E)-Octadecenoyl-CoA + H2O (R07760, EC 4.2.1.134). Catalysed by very-long-chain (3R)-3-hydroxyacyl-CoA dehydratase: Hacd2 (123707418), Hacd1 (123717845).
* NADPH + H+ + (2E)-Octadecenoyl-CoA => Stearoyl-CoA. (2E)-Octadecenoyl-CoA + NADPH + H+ <=> Stearoyl-CoA + NADP+ (R07761, EC 1.3.1.93). Catalysed by very-long-chain enoyl-CoA reductase: Sc2 (123716584).
* Stearoyl-CoA => Oleoyl-CoA. Stearoyl-CoA + 2 Ferrocytochrome b5 + Oxygen + 2 H+ <=> Oleoyl-CoA + 2 Ferricytochrome b5 + 2 H2O (R02222, EC 1.14.19.1). Catalysed by stearoyl-CoA desaturase (Delta-9 desaturase): 123707057, 123708964, 123709743, DESAT4 (123714610), Desat3 (123717514), 123719989, 123720350, 123720452, BmorPDSN (123720702).
* Palmitoyl-CoA => Palmitoleoyl-CoA. Palmitoyl-CoA + 2 Ferrocytochrome b5 + Oxygen + 2 H+ <=> Palmitoleoyl-CoA + 2 Ferricytochrome b5 + 2 H2O (R12173, EC 1.14.19.1). Catalysed by stearoyl-CoA desaturase (Delta-9 desaturase): 123707057, 123708964, 123709743, DESAT4, Desat3, 123719989, 123720350, 123720452, BmorPDSN.

[Other genes on the map]
* 123711059: elongation of very long chain fatty acids protein 4-like [K10249; EC 2.3.1.199]
* 123707961: elongation of very long chain fatty acids protein AAEL008004 [K10250; EC 2.3.1.199]
* Elovl7 (123708257): elongation of very long chain fatty acids protein-like [K10250; EC 2.3.1.199]
* 123709095: elongation of very long chain fatty acids protein AAEL008004 isoform X1 [K10250; EC 2.3.1.199]
* 123711917: elongation of very long chain fatty acids protein AAEL008004-like [K10250; EC 2.3.1.199]
* sit (123712444): elongation of very long chain fatty acids protein 7-like [K10250; EC 2.3.1.199]
* 123712581: elongation of very long chain fatty acids protein 7-like [K10250; EC 2.3.1.199]

This pathway is Biosynthesis of unsaturated fatty acids - Pieris brassicae (large cabbage white).
KEGG pathway pbx01040
Class: Metabolism > Lipid metabolism

[Modules complete in this genome]
* Fatty acid elongation in endoplasmic reticulum (M00415)
* beta-Oxidation, peroxisome, VLCFA (M00861)
